A KEGG organism pathway
Organism: Desulfomarina profundi (Prokaryotes > Bacteria > Thermodesulfobacteriota > Desulfomarina)
Projected from a reference pathway through KEGG orthologs, so not all of it need apply to this organism.

Reaction sequence 1 (genes listed for only part of it)
Step 1: Sulfur-carrier protein => Adenylyl-[sulfur-carrier protein]. Sulfur-carrier protein + ATP <=> Adenylyl-[sulfur-carrier protein] + Diphosphate (R07459, EC 2.7.7.73). Catalysed by sulfur carrier protein ThiS adenylyltransferase: DGMP_34630.
Step 2: Adenylyl-[sulfur-carrier protein] => Thiocarboxy-[sulfur-carrier protein]. Reaction R07461. No gene is listed for this step.
Step 3: New starting compound: L-Tyrosine => Iminoglycine. L-Tyrosine + S-Adenosyl-L-methionine + Reduced acceptor <=> Iminoglycine + 4-Cresol + 5'-Deoxyadenosine + L-Methionine + Acceptor (R10246, EC 4.1.99.19). Catalysed by 2-iminoacetate synthase: DGMP_34640.
Step 4: 1-Deoxy-D-xylulose 5-phosphate + Iminoglycine + Thiocarboxy-[sulfur-carrier protein] => 2-[(2R,5Z)-2-Carboxy-4-methylthiazol-5(2H)-ylidene]ethyl phosphate. 1-Deoxy-D-xylulose 5-phosphate + Iminoglycine + Thiocarboxy-[sulfur-carrier protein] <=> 2-[(2R,5Z)-2-Carboxy-4-methylthiazol-5(2H)-ylidene]ethyl phosphate + Sulfur-carrier protein + 2 H2O (R10247, EC 2.8.1.10). Catalysed by thiazole synthase: thiG (DGMP_34660).
Step 5: 2-[(2R,5Z)-2-Carboxy-4-methylthiazol-5(2H)-ylidene]ethyl phosphate => 2-(2-Carboxy-4-methylthiazol-5-yl)ethyl phosphate. Reaction R09977. No gene is listed for this step.
Step 6: New starting compound: Aminoimidazole ribotide => 4-Amino-2-methyl-5-(phosphooxymethyl)pyrimidine. Aminoimidazole ribotide + S-Adenosyl-L-methionine <=> 4-Amino-2-methyl-5-(phosphooxymethyl)pyrimidine + 5'-Deoxyadenosine + L-Methionine + Formate + CO (R03472, EC 4.1.99.17). Catalysed by phosphomethylpyrimidine synthase: thiC_2 (DGMP_34610).
Step 7: 4-Amino-2-methyl-5-(phosphooxymethyl)pyrimidine => 4-Amino-5-hydroxymethyl-2-methylpyrimidine diphosphate. Reaction R04509. No gene is listed for this step.
Step 8: 4-Amino-5-hydroxymethyl-2-methylpyrimidine diphosphate + 2-(2-Carboxy-4-methylthiazol-5-yl)ethyl phosphate => Thiamin monophosphate. 4-Amino-5-hydroxymethyl-2-methylpyrimidine diphosphate + 2-(2-Carboxy-4-methylthiazol-5-yl)ethyl phosphate <=> Thiamin monophosphate + Diphosphate + CO2 (R10712, EC 2.5.1.3). Catalysed by thiamine-phosphate pyrophosphorylase: DGMP_34620.
Step 9: Thiamin monophosphate => Thiamin diphosphate. Reaction R00617. No gene is listed for this step.

Further reactions
* Thiamin monophosphate => Thiamine. Thiamin monophosphate + H2O <=> Thiamine + Orthophosphate (R02135, EC 3.1.3.100). Catalysed by ribosome biogenesis GTPase / thiamine phosphate phosphatase: rsgA (DGMP_01980).
* Thiamine => Thiamin diphosphate. ATP + Thiamine <=> AMP + Thiamin diphosphate (R00619, EC 2.7.6.2). Catalysed by thiamine pyrophosphokinase: DGMP_25510.
* 4-Amino-5-hydroxymethyl-2-methylpyrimidine diphosphate + 4-Methyl-5-(2-phosphooxyethyl)thiazole => Thiamin monophosphate. 4-Amino-5-hydroxymethyl-2-methylpyrimidine diphosphate + 4-Methyl-5-(2-phosphooxyethyl)thiazole <=> Diphosphate + Thiamin monophosphate (R03223, EC 2.5.1.3). Catalysed by thiamine-phosphate pyrophosphorylase: DGMP_34620.
* Thiamin diphosphate => Thiamin monophosphate. Thiamin diphosphate + H2O <=> Thiamin monophosphate + Orthophosphate (R00615, EC 3.6.1.-). Catalysed by ribosome biogenesis GTPase / thiamine phosphate phosphatase: rsgA.
* Thiamin diphosphate => Thiamin triphosphate. Thiamin diphosphate + ADP <=> Thiamin triphosphate + AMP (R11319, EC 2.7.4.3). Catalysed by adenylate kinase: adk (DGMP_28270).
* D-Glyceraldehyde 3-phosphate + Pyruvate => 1-Deoxy-D-xylulose 5-phosphate. Pyruvate + D-Glyceraldehyde 3-phosphate <=> 1-Deoxy-D-xylulose 5-phosphate + CO2 (R05636, EC 2.2.1.7). Catalysed by 1-deoxy-D-xylulose-5-phosphate synthase: dxs1 (DGMP_09250).
* [Enzyme]-cysteine + L-Cysteine => [Enzyme]-S-sulfanylcysteine. [Enzyme]-cysteine + L-Cysteine <=> [Enzyme]-S-sulfanylcysteine + L-Alanine (R07460, EC 2.8.1.7). Catalysed by cysteine desulfurase: DGMP_15940.

Compounds on the reference map, across all species
NAD+; Pyridoxal phosphate; Pyruvate; Glycine; Thiamin diphosphate; L-Tyrosine; L-Cysteine; D-Glyceraldehyde 3-phosphate; Thiamine; Thiamin monophosphate; 4-Amino-5-hydroxymethyl-2-methylpyrimidine; Thiamine acetic acid; Thiamin triphosphate; Aminoimidazole ribotide; 5-(2-Hydroxyethyl)-4-methylthiazole; 4-Methyl-5-(2-phosphooxyethyl)thiazole; 4-Amino-2-methyl-5-(phosphooxymethyl)pyrimidine; 4-Amino-5-hydroxymethyl-2-methylpyrimidine diphosphate; Thiamine aldehyde; 1-Deoxy-D-xylulose 5-phosphate; Iminoglycine; Sulfur-carrier protein; [Enzyme]-cysteine; [Enzyme]-S-sulfanylcysteine; Adenylyl-[sulfur-carrier protein]; Thiocarboxy-[sulfur-carrier protein]; N-Formyl-4-amino-5-aminomethyl-2-methylpyrimidine; 2-[(2R,5Z)-2-Carboxy-4-methylthiazol-5(2H)-ylidene]ethyl phosphate; 2-(2-Carboxy-4-methylthiazol-5-yl)ethyl phosphate; 4-Amino-5-aminomethyl-2-methylpyrimidine; ADP-5-ethyl-4-methylthiazole-2-carboxylate

The pathway described above: Thiamine metabolism - Desulfomarina profundi
KEGG pathway dbk00730
Class: Metabolism > Metabolism of cofactors and vitamins

Related pathways
* Glycolysis / Gluconeogenesis; Purine metabolism; Glycine, serine and threonine metabolism; Cysteine and methionine metabolism; Phenylalanine, tyrosine and tryptophan biosynthesis; Vitamin B6 metabolism
